Ligand: IGF2
Organism: Pan troglodytes

Receptors in cell-cell communication lists:
1. IGF1R: listed by ConnectomeDB2025; inferred from the human pair; PMID 35304516
2. IGF2R: listed by ConnectomeDB2025; inferred from the human pair; PMID 2964083, 7797478
3. INSR: listed by ConnectomeDB2025; inferred from the human pair; PMID 9281335
4. ITGA6: listed by ConnectomeDB2025; inferred from the human pair; PMID 28873464
5. ITGAV: listed by ConnectomeDB2025; inferred from the human pair; PMID 28873464
6. ITGB3: listed by ConnectomeDB2025; inferred from the human pair; PMID 28873464
7. ITGB4: listed by ConnectomeDB2025; inferred from the human pair; PMID 28873464
8. M6PR: listed by ConnectomeDB2025; inferred from the human pair; PMID 2963812